# Cell cycle organisation > cell cycle control > cyclin-dependent regulation > cyclin activities > cyclin (CYCL)

Organism: Brachypodium distachyon
Source: MapMan bin assignment (PLAZA 5.0)

Genes assigned to this bin (2):
- Bradi1g29543
- LOC100830239 (cyclin-L1-1)

Identifier: 13.1.1.1.8
Parent bin: Cell cycle organisation > cell cycle control > cyclin-dependent regulation > cyclin activities
